Pathway: Non-homologous end-joining - Paenibacillus ihbetae
KEGG pathway pib03450
Organism: Paenibacillus ihbetae (Prokaryotes > Bacteria > Bacilli > Paenibacillus)
Derived from the reference map by orthology, which does not show that the pathway is active here.
Class: Genetic Information Processing > Replication and repair

Nonhomologous end joining (NHEJ) eliminates DNA double-strand breaks (DSBs) by direct ligation. NHEJ involves binding of the KU heterodimer to double-stranded DNA ends, recruitment of DNA-PKcs (MRX complex in yeast), processing of ends, and recruitment of the DNA ligase IV (LIG4)-XRCC4 complex, which brings about ligation. A recent study shows that bacteria accomplish NHEJ using just two proteins (Ku and DNA ligase), whereas eukaryotes require many factors. NHEJ repairs DSBs at all stages of the cell cycle, bringing about the ligation of two DNA DSBs without the need for sequence homology, and so is error-prone.

## Genes
BBD41_19405: DNA polymerase domain-containing protein [K01971; EC 6.5.1.1]
BBD41_19410: DNA ligase [K01971; EC 6.5.1.1]
BBD41_19415: Ku protein [K10979]
